EMBL GEMs Gracilibacillus boraciitolerans JCM 21714: genome-scale metabolic model of Gracilibacillus boraciitolerans JCM 21714
Built automatically with CarveMe from the RefSeq genome (Machado et al. 2018, PMID 30192979).

The model has 1085 reactions, 854 metabolites and 389 genes. Metabolites by compartment: cytosol 579, extracellular space 149, periplasm 126.
The model file names no subsystems; reactions are grouped by the subsystem or pathway that their identifiers have in BiGG, VMH, KEGG or MetaCyc, so a group may be only a fragment of its pathway.

Subsystems (reactions, genes):
- Exchange and demand reactions: 150, 0
- Cofactor and Prosthetic Group Biosynthesis: 85, 54
- Transport, Inner Membrane: 78, 18
- Nucleotide Salvage Pathway: 78, 31
- Transport: 66, 41
- Glycerophospholipid metabolism: 63, 10
- Alternate Carbon Metabolism: 57, 43
- Transport, Outer Membrane Porin: 54, 2
- Cell Envelope Biosynthesis: 40, 18
- Transport, extracellular: 33, 11
- Membrane Lipid Metabolism: 18, 6
- Purine and Pyrimidine Biosynthesis: 18, 9
- Methionine Metabolism: 17, 6
- Inorganic Ion Transport and Metabolism: 17, 4
- Glycolysis / Gluconeogenesis: 17, 19
- Arginine and proline metabolism: 16, 10
- Tyrosine, Tryptophan, and Phenylalanine Metabolism: 16, 9
- Amino acids and related molecules: 14, 6
- Threonine and Lysine Metabolism: 12, 9
- Murein Recycling: 11, 7
- Reactions with no subsystem: 11, 8
- Transport, Outer Membrane: 10, 2
- Nucleotides and nucleic acids: 10, 3
- Histidine metabolism: 10, 4
- Pentose phosphate pathway: 10, 11
- Cysteine Metabolism: 9, 10
- Folate Metabolism: 9, 4
- Pyruvate metabolism: 8, 3
- Glycine and Serine Metabolism: 8, 6
- Aromatic Compound degradation: 7, 1
- Oxidative Phosphorylation: 7, 8
- Carbohydrates and related molecules: 6, 8
- Murein Biosynthesis: 6, 2
- Aromatic Compounds Degradation, B Ketoadipate pathway: 5, 1
- Butanoate metabolism: 5, 4
- Nucleotide Metabolism: 5, 3
- Alanine and Aspartate Metabolism: 5, 5
- Citric Acid Cycle: 5, 8
- Valine, leucine, and isoleucine metabolism: 4, 2
- Methylglyoxal Metabolism: 4, 4
- Coenzymes and prosthetic groups: 4, 3
- Sulfur metabolism: 3, 1
- Nitrogen metabolism: 3, 0
- Pyrimidine metabolism: 3, 2
- Galactose metabolism: 3, 1
- Glutamate metabolism: 3, 4
- Putative Transporters: 3, 1
- NAD Metabolism: 3, 2
- Thiamine metabolism: 2, 1
- Glycerolipid metabolism: 2, 3
- Glycine, serine and threonine metabolism: 2, 0
- Riboflavin metabolism: 2, 1
- Polyprenyl Metabolism: 2, 1
- Fructose and mannose metabolism: 2, 1
- Xylan Metabolism: 2, 1
- Glyoxylate Metabolism: 2, 1
- Glyoxylate and dicarboxylate metabolism: 2, 1
- Central Metabolism: 2, 3
- Anaplerotic Reactions: 2, 1
- Membrane bioenergetics: 2, 1
- Biomass and maintenance functions: 2, 1
- Amino Acid Metabolism: 2, 1
- Ubiquinone and other terpenoid-quinone biosynthesis: 1, 1
- Aminosugars metabolism: 1, 0
- Fatty Acid Degradation: 1, 1
- Nucleotides: 1, 1
- Phenylalanine, tyrosine and tryptophan biosynthesis: 1, 0
- Other Amino Acid Metabolism: 1, 1
- Secondary transporters: 1, 0
- Lysine biosynthesis: 1, 0
- Folate biosynthesis: 1, 1
- Fatty acid activation: 1, 0
- Fatty Acid Metabolism: 1, 0
- Glutathione metabolism: 1, 1
- Citrate cycle (TCA cycle): 1, 0
- Fatty acid synthesis: 1, 0
- Channel-type facilitator: 1, 3
- Starch and sucrose metabolism: 1, 1
- Inositol phosphate metabolism: 1, 0
- Wood Ljungadhl Pathway: 1, 0
- Purine metabolism: 1, 1
- Photorespiration/Glyoxylate Degredation: 1, 0
- TCA cycle: 1, 0
- Respiration: 1, 1
- Starch metabolism: 1, 1
- Vitamin B6 metabolism: 1, 0
- SUCC transport: 1, 1
- SUC transport: 1, 0
- Cofactor and Prosthetic Group Metabolism: 1, 2
- Aminosugar metabolism: 1, 1

Biomass reaction Biomass reaction: 0.000215957 10-Formyltetrahydrofolate + 0.497466 L-Alanine + 0.000215957 S-Adenosyl-L-methionine + 0.286451 L-Arginine + 0.233442 L-Asparagine + 0.233442 L-Aspartate + 52.4155 ATP + 0.00504062 Calcium + 0.00504062 Chloride + 0.000557809 Coenzyme A + 9.68419e-05 Co2+ + 0.129292 CTP + 0.000686609 Cu2+ + 0.0886878 L-Cysteine + 0.0253397 DATP + 0.0261638 DCTP + 0.0261638 DGTP + 0.0253397 DTTP + 0.000215957 Flavin adenine dinucleotide oxidized + 0.00650293 Fe2+ + 0.00756142 Fe3+ + 0.254849 L-Glutamine + 0.254849 L-Glutamate + 0.59329 Glycine + 0.208303 GTP + 47.0666 H2O + 0.0917461 L-Histidine + 0.281354 L-Isoleucine + 0.189029 Potassium + 0.436303 L-Leucine + 0.332324 L-Lysine + 0.148832 L-Methionine + 0.00840103 Magnesium + 0.000215957 5,10-Methylenetetrahydrofolate + 0.000669178 Mn2+ + 9.68419e-05 Menaquinol 8 + 0.00177318 Nicotinamide adenine dinucleotide + 0.000432883 Nicotinamide adenine dinucleotide phosphate + 0.179414 L-Phenylalanine + 0.214074 L-Proline + 0.000215957 Pyridoxal 5'-phosphate + 0.000215957 Riboflavin + 0.208977 L-Serine + 0.004201 Sulfate + 0.000215957 5,6,7,8-Tetrahydrofolate + 0.000215957 Thiamine diphosphate + 0.245675 L-Threonine + 0.0550478 L-Tryptophan + 0.133541 L-Tyrosine + 0.0968419 Undecaprenyl-diphospho-N-acetylmuramoyl-(N-acetylglucosamine)-L-ala-D-glu-meso-2,6-diaminopimeloyl-D-ala-D-ala + 0.139553 UTP + 0.409798 L-Valine + 0.000330231 Zinc => 52.2462 ADP + 52.2462 H+ + 52.242 Phosphate + 0.749462 Diphosphate